A KEGG organism pathway
Organism: Ehrlichia japonica (Prokaryotes > Bacteria > Alphaproteobacteria > Ehrlichia)
Projected from a reference pathway through KEGG orthologs, so not all of it need apply to this organism.

[Reaction sequence 1 (genes listed for only part of it)]
Step 1: GTP => Formamidopyrimidine nucleoside triphosphate. GTP + H2O <=> Formamidopyrimidine nucleoside triphosphate (R00428, EC 3.5.4.16). Catalysed by GTP cyclohydrolase IA: EHF_0580.
Step 2: Formamidopyrimidine nucleoside triphosphate => 2,5-Diaminopyrimidine nucleoside triphosphate. Formamidopyrimidine nucleoside triphosphate + H2O <=> 2,5-Diaminopyrimidine nucleoside triphosphate + Formate (R05046, EC 3.5.4.16). Catalysed by GTP cyclohydrolase IA: EHF_0580.
Step 3: 2,5-Diaminopyrimidine nucleoside triphosphate <=> 2,5-Diamino-6-(5'-triphosphoryl-3',4'-trihydroxy-2'-oxopentyl)-amino-4-oxopyrimidine (R05048, EC 3.5.4.16). Catalysed by GTP cyclohydrolase IA: EHF_0580.
Step 4: 2,5-Diamino-6-(5'-triphosphoryl-3',4'-trihydroxy-2'-oxopentyl)-amino-4-oxopyrimidine => 7,8-Dihydroneopterin 3'-triphosphate. 7,8-Dihydroneopterin 3'-triphosphate + H2O <=> 2,5-Diamino-6-(5'-triphosphoryl-3',4'-trihydroxy-2'-oxopentyl)-amino-4-oxopyrimidine (R04639, EC 3.5.4.16). Catalysed by GTP cyclohydrolase IA: EHF_0580.
Step 5: 7,8-Dihydroneopterin 3'-triphosphate => Dihydroneopterin phosphate. Reaction R04638. No gene is listed for this step.
Step 6: Dihydroneopterin phosphate => 7,8-Dihydroneopterin. Reaction R04621. No gene is listed for this step.
Step 7: 7,8-Dihydroneopterin => 6-(Hydroxymethyl)-7,8-dihydropterin. 7,8-Dihydroneopterin <=> Glycolaldehyde + 6-(Hydroxymethyl)-7,8-dihydropterin (R03504, EC 4.1.2.25). Catalysed by 7,8-dihydroneopterin aldolase/epimerase/oxygenase: EHF_0571.
Step 8: 6-(Hydroxymethyl)-7,8-dihydropterin => 6-Hydroxymethyl-7,8-dihydropterin diphosphate. ATP + 6-(Hydroxymethyl)-7,8-dihydropterin <=> AMP + 6-Hydroxymethyl-7,8-dihydropterin diphosphate (R03503, EC 2.7.6.3). Catalysed by 2-amino-4-hydroxy-6-hydroxymethyldihydropteridine diphosphokinase: folK (EHF_0304).
Step 9: From the product of step 7: 6-(Hydroxymethyl)-7,8-dihydropterin => Dihydropteroate. 6-(Hydroxymethyl)-7,8-dihydropterin + 4-Aminobenzoate <=> Dihydropteroate + H2O (R03066, EC 2.5.1.15). Catalysed by dihydropteroate synthase: EHF_0333, EHF_0334.
Step 10: From the product of step 8: 6-Hydroxymethyl-7,8-dihydropterin diphosphate => Dihydropteroate. 6-Hydroxymethyl-7,8-dihydropterin diphosphate + 4-Aminobenzoate <=> Diphosphate + Dihydropteroate (R03067, EC 2.5.1.15). Catalysed by dihydropteroate synthase: EHF_0333, EHF_0334.
Step 11: Dihydropteroate => Dihydrofolate. ATP + Dihydropteroate + L-Glutamate <=> ADP + Orthophosphate + Dihydrofolate (R02237, EC 6.3.2.12, 6.3.2.17). Catalysed by dihydrofolate synthase / folylpolyglutamate synthase: folC (EHF_0625).
Step 12: Dihydrofolate <=> Tetrahydrofolate. Reaction R00936 or R00939. No gene is listed for this step.

[Further reactions]
* GTP => 2,5-Diamino-6-(5-phospho-D-ribosylamino)pyrimidin-4(3H)-one. GTP + 4 H2O <=> Formate + 2,5-Diamino-6-(5-phospho-D-ribosylamino)pyrimidin-4(3H)-one + 2 Orthophosphate (R00425, EC 3.5.4.25). Catalysed by GTP cyclohydrolase II: EHF_0987.
* 7,8-Dihydroneopterin => 7,8-Dihydroxanthopterin. 7,8-Dihydroneopterin + Oxygen <=> 7,8-Dihydroxanthopterin + Formate + Glycolaldehyde (R11037, EC 1.13.11.81). Catalysed by 7,8-dihydroneopterin aldolase/epimerase/oxygenase: EHF_0571.
* 7,8-Dihydroneopterin <=> 7,8-Dihydromonapterin (R11073, EC 5.1.99.8). Catalysed by 7,8-dihydroneopterin aldolase/epimerase/oxygenase: EHF_0571.
* Tetrahydrofolate <=> THF-L-glutamate. ATP + Tetrahydrofolate + L-Glutamate <=> ADP + Orthophosphate + THF-L-glutamate (R00942, EC 6.3.2.17). Catalysed by dihydrofolate synthase / folylpolyglutamate synthase: folC.
* 7,8-Dihydrobiopterin => Tetrahydrobiopterin. Tetrahydrobiopterin + NADP+ <=> 7,8-Dihydrobiopterin + NADPH + H+ (R11765, EC 1.5.1.33). Catalysed by pteridine reductase: EHF_0867.
* Biopterin => Tetrahydrobiopterin. Tetrahydrobiopterin + 2 NADP+ <=> Biopterin + 2 NADPH + 2 H+ (R01812, EC 1.5.1.33). Catalysed by pteridine reductase: EHF_0867.
* Biopterin => 7,8-Dihydrobiopterin. 7,8-Dihydrobiopterin + NADP+ <=> Biopterin + NADPH + H+ (R12644, EC 1.5.1.33). Catalysed by pteridine reductase: EHF_0867.
* THF-polyglutamate <=> THF-polyglutamate. ATP + THF-polyglutamate(n) + L-Glutamate <=> ADP + Orthophosphate + THF-polyglutamate(n+1) (R04241, EC 6.3.2.17). Catalysed by dihydrofolate synthase / folylpolyglutamate synthase: folC.

[Compounds on the reference map, across all species]
GTP; Tetrahydrofolate; 5-Phospho-alpha-D-ribose 1-diphosphate; 4-Hydroxybenzoate; Chorismate; Glycolaldehyde; Dihydrobiopterin; Tetrahydrobiopterin; Dihydrofolate; Folate; 4-Aminobenzoate; Sepiapterin; Dihydropteroate; 5,6,7,8-Tetrahydromethanopterin; 6-(Hydroxymethyl)-7,8-dihydropterin; 2,5-Diamino-6-(5-phospho-D-ribosylamino)pyrimidin-4(3H)-one; Pyrimidodiazepine; 7,8-Dihydrobiopterin; THF-polyglutamate; 6-Pyruvoyltetrahydropterin; 6-Lactoyl-5,6,7,8-tetrahydropterin; 6-Hydroxymethyl-7,8-dihydropterin diphosphate; 7,8-Dihydroneopterin; 7,8-Dihydroneopterin 3'-triphosphate; Formamidopyrimidine nucleoside triphosphate; 2,5-Diaminopyrimidine nucleoside triphosphate; Molybdopterin; Dihydroneopterin phosphate; Neopterin; 7,8-Dihydromethanopterin; 2,5-Diamino-6-(5'-triphosphoryl-3',4'-trihydroxy-2'-oxopentyl)-amino-4-oxopyrimidine; Biopterin; THF-L-glutamate; 4-Amino-4-deoxychorismate; 4a-Hydroxytetrahydrobiopterin; 7-Cyano-7-carbaguanine; 7-Aminomethyl-7-carbaguanine; Molybdoenzyme molybdenum cofactor; Precursor Z; Tetrahydrosarcinapterin; Adenylated molybdopterin; Guanylyl molybdenum cofactor; 6-Carboxy-5,6,7,8-tetrahydropterin; 7-Carboxy-7-carbaguanine; L-threo-Tetrahydrobiopterin; 4-(beta-D-Ribofuranosyl)aniline 5'-phosphate; N-[(7,8-Dihydropterin-6-yl)methyl]-4-(beta-D-ribofuranosyl)aniline 5'-phosphate; 7,8-Dihydroneopterin 2'-phosphate; 7,8-Dihydroneopterin 2',3'-cyclic phosphate; 5,6,7,8-Tetrahydromonapterin; 7,8-Dihydromonapterin; 7,8-Dihydroxanthopterin; 7,8-Dihydromonapterin 3'-triphosphate; 4-(beta-D-Ribofuranosyl)phenol 5'-phosphate; (8S)-3',8-Cyclo-7,8-dihydroguanosine 5'-triphosphate; Cytidylyl molybdenum cofactor; Thio-molybdenum cofactor; 6-(1'-Hydroxy-2'-oxopropyl)-tetrahydropterin

Name of this pathway: Folate biosynthesis - Ehrlichia japonica
KEGG pathway ehh00790
Class: Metabolism > Metabolism of cofactors and vitamins

[Related pathways]
* Purine metabolism; Benzoate degradation; Phenylalanine, tyrosine and tryptophan biosynthesis; One carbon pool by folate; Methane metabolism
